Pathway: Peptidoglycan biosynthesis - Ruminococcaceae bacterium CPB6
KEGG pathway rbp00550
Organism: Ruminococcaceae bacterium CPB6 (Prokaryotes > Bacteria > Clostridia > unclassified Oscillospiraceae)
Projected from a reference pathway through KEGG orthologs, so not all of it need apply to this organism.
Class: Metabolism > Glycan biosynthesis and metabolism

[Reactions]
UDP-N-acetyl-alpha-D-glucosamine => UDP-N-acetyl-3-(1-carboxyvinyl)-D-glucosamine. Phosphoenolpyruvate + UDP-N-acetyl-alpha-D-glucosamine <=> UDP-N-acetyl-3-(1-carboxyvinyl)-D-glucosamine + Orthophosphate (R00660, EC 2.5.1.7). Catalysed by UDP-N-acetylglucosamine 1-carboxyvinyltransferase: B6259_04035, B6259_07295.
UDP-N-acetyl-3-(1-carboxyvinyl)-D-glucosamine => UDP-N-acetylmuramate. UDP-N-acetylmuramate + NAD+ <=> UDP-N-acetyl-3-(1-carboxyvinyl)-D-glucosamine + NADH + H+ (R03191, EC 1.3.1.98). Catalysed by UDP-N-acetylmuramate dehydrogenase: B6259_06120.
UDP-N-acetylmuramate => UDP-N-acetylmuramoyl-L-alanine. ATP + UDP-N-acetylmuramate + L-Alanine <=> ADP + Orthophosphate + UDP-N-acetylmuramoyl-L-alanine (R03193, EC 6.3.2.8). Catalysed by UDP-N-acetylmuramate--alanine ligase: B6259_02445.
UDP-N-acetylmuramoyl-L-alanine => UDP-N-acetylmuramoyl-L-alanyl-D-glutamate. ATP + UDP-N-acetylmuramoyl-L-alanine + D-Glutamate <=> ADP + Orthophosphate + UDP-N-acetylmuramoyl-L-alanyl-D-glutamate (R02783, EC 6.3.2.9). Catalysed by UDP-N-acetylmuramoylalanine--D-glutamate ligase: B6259_00745.
UDP-N-acetylmuramoyl-L-alanyl-gamma-D-glutamyl-L-lysine + D-Alanyl-D-alanine => UDPMurNAc(oyl-L-Ala-D-gamma-Glu-L-Lys-D-Ala-D-Ala). ATP + UDP-N-acetylmuramoyl-L-alanyl-gamma-D-glutamyl-L-lysine + D-Alanyl-D-alanine <=> ADP + Orthophosphate + UDPMurNAc(oyl-L-Ala-D-gamma-Glu-L-Lys-D-Ala-D-Ala) (R04573, EC 6.3.2.10). Catalysed by UDP-N-acetylmuramoyl-tripeptide--D-alanyl-D-alanine ligase: B6259_04775.
UDPMurNAc(oyl-L-Ala-D-gamma-Glu-L-Lys-D-Ala-D-Ala) + di-trans,poly-cis-Undecaprenyl phosphate => MurAc(oyl-L-Ala-D-gamma-Glu-L-Lys-D-Ala-D-Ala)-diphospho-undecaprenol. UDPMurNAc(oyl-L-Ala-D-gamma-Glu-L-Lys-D-Ala-D-Ala) + di-trans,poly-cis-Undecaprenyl phosphate <=> UMP + MurAc(oyl-L-Ala-D-gamma-Glu-L-Lys-D-Ala-D-Ala)-diphospho-undecaprenol (R05629, EC 2.7.8.13). Catalysed by phospho-N-acetylmuramoyl-pentapeptide-transferase: B6259_07310.
MurAc(oyl-L-Ala-D-gamma-Glu-L-Lys-D-Ala-D-Ala)-diphospho-undecaprenol => Undecaprenyl-diphospho-N-acetylmuramoyl-(N-acetylglucosamine)-L-alanyl-gamma-D-glutamyl-L-lysyl-D-alanyl-D-alanine. MurAc(oyl-L-Ala-D-gamma-Glu-L-Lys-D-Ala-D-Ala)-diphospho-undecaprenol + UDP-N-acetyl-alpha-D-glucosamine <=> Undecaprenyl-diphospho-N-acetylmuramoyl-(N-acetylglucosamine)-L-alanyl-gamma-D-glutamyl-L-lysyl-D-alanyl-D-alanine + UDP (R05662, EC 2.4.1.227). Catalysed by UDP-N-acetylglucosamine--N-acetylmuramyl-(pentapeptide) pyrophosphoryl-undecaprenol N-acetylglucosamine transferase: B6259_07300.
Undecaprenyl-diphospho-N-acetylmuramoyl-(N-acetylglucosamine)-L-alanyl-gamma-D-glutamyl-L-lysyl-D-alanyl-D-alanine => Undecaprenyl-diphospho-N-acetylmuramoyl-(N-acetylglucosamine)-L-alanyl-D-isoglutaminyl-L-lysyl-D-alanyl-D-alanine. ATP + Undecaprenyl-diphospho-N-acetylmuramoyl-(N-acetylglucosamine)-L-alanyl-gamma-D-glutamyl-L-lysyl-D-alanyl-D-alanine + Ammonia <=> ADP + Orthophosphate + Undecaprenyl-diphospho-N-acetylmuramoyl-(N-acetylglucosamine)-L-alanyl-D-isoglutaminyl-L-lysyl-D-alanyl-D-alanine (R05030, EC 6.3.5.13). Catalysed by lipid II isoglutaminyl synthase (glutamine-hydrolysing): B6259_05475; lipid II isoglutaminyl synthase (glutamine-hydrolysing): B6259_05480.
UDP-N-acetylmuramoyl-L-alanyl-D-glutamate => UDP-N-acetylmuramoyl-L-alanyl-gamma-D-glutamyl-meso-2,6-diaminopimelate. ATP + UDP-N-acetylmuramoyl-L-alanyl-D-glutamate + meso-2,6-Diaminoheptanedioate <=> ADP + Orthophosphate + UDP-N-acetylmuramoyl-L-alanyl-gamma-D-glutamyl-meso-2,6-diaminopimelate (R02788, EC 6.3.2.13). Catalysed by UDP-N-acetylmuramoyl-L-alanyl-D-glutamate--2,6-diaminopimelate ligase: B6259_04780.
UDP-N-acetylmuramoyl-L-alanyl-gamma-D-glutamyl-meso-2,6-diaminopimelate + D-Alanyl-D-alanine => UDP-N-acetylmuramoyl-L-alanyl-D-glutamyl-6-carboxy-L-lysyl-D-alanyl-D-alanine. ATP + UDP-N-acetylmuramoyl-L-alanyl-gamma-D-glutamyl-meso-2,6-diaminopimelate + D-Alanyl-D-alanine <=> ADP + Orthophosphate + UDP-N-acetylmuramoyl-L-alanyl-D-glutamyl-6-carboxy-L-lysyl-D-alanyl-D-alanine (R04617, EC 6.3.2.10). Catalysed by UDP-N-acetylmuramoyl-tripeptide--D-alanyl-D-alanine ligase: B6259_04775.
UDP-N-acetylmuramoyl-L-alanyl-D-glutamyl-6-carboxy-L-lysyl-D-alanyl-D-alanine + di-trans,poly-cis-Undecaprenyl phosphate => Undecaprenyl-diphospho-N-acetylmuramoyl-L-alanyl-D-glutamyl-meso-2,6-diaminopimeloyl-D-alanyl-D-alanine. UDP-N-acetylmuramoyl-L-alanyl-D-glutamyl-6-carboxy-L-lysyl-D-alanyl-D-alanine + di-trans,poly-cis-Undecaprenyl phosphate <=> UMP + Undecaprenyl-diphospho-N-acetylmuramoyl-L-alanyl-D-glutamyl-meso-2,6-diaminopimeloyl-D-alanyl-D-alanine (R05630, EC 2.7.8.13). Catalysed by phospho-N-acetylmuramoyl-pentapeptide-transferase: B6259_07310.
Undecaprenyl-diphospho-N-acetylmuramoyl-L-alanyl-D-glutamyl-meso-2,6-diaminopimeloyl-D-alanyl-D-alanine => Undecaprenyl-diphospho-N-acetylmuramoyl-(N-acetylglucosamine)-L-alanyl-D-glutamyl-meso-2,6-diaminopimeloyl-D-alanyl-D-alanine. Undecaprenyl-diphospho-N-acetylmuramoyl-L-alanyl-D-glutamyl-meso-2,6-diaminopimeloyl-D-alanyl-D-alanine + UDP-N-acetyl-alpha-D-glucosamine <=> Undecaprenyl-diphospho-N-acetylmuramoyl-(N-acetylglucosamine)-L-alanyl-D-glutamyl-meso-2,6-diaminopimeloyl-D-alanyl-D-alanine + UDP (R05032, EC 2.4.1.227). Catalysed by UDP-N-acetylglucosamine--N-acetylmuramyl-(pentapeptide) pyrophosphoryl-undecaprenol N-acetylglucosamine transferase: B6259_07300.
UDP-N-acetyl-3-(1-carboxyvinyl)-D-glucosamine => UDP-N-acetylmuramate. UDP-N-acetylmuramate + NADP+ <=> UDP-N-acetyl-3-(1-carboxyvinyl)-D-glucosamine + NADPH + H+ (R03192, EC 1.3.1.98). Catalysed by UDP-N-acetylmuramate dehydrogenase: B6259_06120.
di-trans,poly-cis-Undecaprenol => di-trans,poly-cis-Undecaprenyl phosphate. ATP + di-trans,poly-cis-Undecaprenol <=> ADP + di-trans,poly-cis-Undecaprenyl phosphate (R05626, EC 2.7.1.66). Catalysed by undecaprenol kinase: B6259_09875.
trans,trans-Farnesyl diphosphate => di-trans,poly-cis-Undecaprenyl diphosphate. trans,trans-Farnesyl diphosphate + 8 Isopentenyl diphosphate <=> di-trans,poly-cis-Undecaprenyl diphosphate + 8 Diphosphate (R06447, EC 2.5.1.31). Catalysed by undecaprenyl diphosphate synthase: B6259_05400.
di-trans,poly-cis-Undecaprenyl diphosphate => di-trans,poly-cis-Undecaprenyl phosphate. di-trans,poly-cis-Undecaprenyl diphosphate + H2O <=> di-trans,poly-cis-Undecaprenyl phosphate + Orthophosphate (R05627, EC 3.6.1.27). Catalysed by undecaprenyl-diphosphatase: B6259_01760.

[Other genes on the map]
B6259_04290: hypothetical protein [K05366; EC 2.4.99.28, 3.4.16.4]
B6259_02215: hypothetical protein [K03588; EC 2.4.99.28]
B6259_07305: cell division protein FtsW [K03588; EC 2.4.99.28]
B6259_03490: cell division protein [K05837; EC 2.4.99.28]
B6259_00265: hypothetical protein [K05515; EC 3.4.16.4]
B6259_02915: hypothetical protein [K05515; EC 3.4.16.4]
B6259_07320: stage V sporulation protein D [K08384]
B6259_02220: hypothetical protein [K05364]
B6259_03135: hypothetical protein [K07258; EC 3.4.16.4]
B6259_04825: D-alanyl-D-alanine carboxypeptidase [K07258; EC 3.4.16.4]
B6259_04895: D-alanyl-D-alanine carboxypeptidase [K07258; EC 3.4.16.4]
B6259_06315: hypothetical protein [K07258; EC 3.4.16.4]
B6259_08925: hypothetical protein [K07258; EC 3.4.16.4]
B6259_02345: hypothetical protein [K07260; EC 3.4.17.14]
B6259_09685: hypothetical protein [K07260; EC 3.4.17.14]
